Flagellar assembly - Mammaliicoccus vitulinus
KEGG pathway mvt02040
Organism: Mammaliicoccus vitulinus (Prokaryotes > Bacteria > Bacilli > Mammaliicoccus)
Genes are placed on KEGG's reference pathway by orthology. The organism may not use every step.
Class: Cellular Processes > Cell motility

[Genes]
- I6J10_06250: amino acid ABC transporter substrate-binding protein [K02424]
- rpoD (I6J10_05310): RNA polymerase sigma factor RpoD [K03086]
- I6J10_10895: sigma-70 family RNA polymerase sigma factor [K03086]
